EMBL GEMs Paraburkholderia xenovorans LB400: Lipids
Organism: Paraburkholderia xenovorans LB400
7 reactions and 7 genes.
The model file names no subsystems; reactions are grouped by the subsystem or pathway that their identifiers have in BiGG, VMH, KEGG or MetaCyc, so a group may be only a fragment of its pathway.

1. Acetyl CoA C acyltransferase  decanoyl CoA (ACACT5r_1), EC 2.3.1.16
   Acetyl-CoA + Decanoyl CoA <=> 3-Oxododecanoyl-CoA + CoA  (cytosol)
   Genes: WP_011486789.1

2. Acetyl CoA C acyltransferase  dodecanoyl CoA (ACACT6r_1)
   Acetyl-CoA + Dodecanoyl CoA n C120CoA <=> 3-Oxotetradecanoyl-CoA + CoA  (cytosol)
   Genes: WP_011486789.1

3. Acyl CoA dehydrogenase  2 methylbutnoyl CoA (ACOAD20), EC 1.3.99.2
   O2 + 2 2-Methylbutanoyl-CoA => 2 H2O + 2 Trans-2-Methylbut-2-enoyl-CoA  (cytosol)
   Genes: WP_011486741.1 or WP_011493294.1

4. Acyl CoA dehydrogenase  decanoyl CoA (ACOAD4_1), EC 1.1.1, 1.3.99.3
   NAD+ + Decanoyl CoA <=> Trans-Dec-2-enoyl-CoA + H+ + NADH  (cytosol)
   Genes: WP_011490639.1

5. Acyl CoA dehydrogenase  dodecanoyl CoA (ACOAD5_1)
   NAD+ + Dodecanoyl CoA n C120CoA <=> H+ + NADH + Trans Dodec 2 enoyl CoA  (cytosol)
   Genes: WP_011490639.1

6. 3 hydroxyacyl CoA dehydrogenase (HACOADr)
   NAD+ + 3-Hydroxy-2-methylpropanoate => H+ + NADH + S Methylmalonate semialdehyde  (cytosol)
   Genes: WP_011486788.1

7. B-ketoacyl synthetase (n-C14:0) (KAS2), EC 2.3.1.41
   Acetyl-CoA + 17 H+ + 6 Malonyl-CoA + 12 NADPH => 6 CO2 + 7 CoA + 5 H2O + 12 NADP+ + Tetradecanoate (n-C14:0)  (cytosol)
   Genes: WP_011489518.1 and WP_011490245.1